Trehalose biosynthesis in Azospirillum ramasamyi

Class: Glycan biosynthesis. Proteins placed by automatic annotation (unreviewed entries).

Member: alpha,alpha-trehalose-phosphate synthase (UDP-forming) (EC 2.4.1.15). Genes: otsA (DM194_00420, A0A2U9RZZ4)
  D-glucose 6-phosphate + UDP-alpha-D-glucose = alpha,alpha-trehalose 6-phosphate + UDP + H(+) [RHEA:18889]
Member: trehalose-phosphatase (EC 3.1.3.12). Genes: otsB (DM194_01385, A0A2U9S026)
  alpha,alpha-trehalose 6-phosphate + H2O = alpha,alpha-trehalose + phosphate [RHEA:23420]
Member: maltokinase (EC 2.7.1.175). Genes: DM194_13490 (A0A2U9SBK0)
  D-maltose + ATP = alpha-maltose 1-phosphate + ADP + H(+) [RHEA:31915]
Other members. Genes: treZ (DM194_03450, A0A2U9SBJ1)
